Organism: Raphanus raphanistrum
Source: PlantRegMap (part 1 of 2)
Method: promoter scan with the factor's binding motif, no further support

Genes with the motif in their promoter (4351):
RrC1050_p1, RrC596_p3, RrC14686_p1, RrC1769_p1, RrC1526_p3, RrC3475_p4, RrC2483_p3, RrC11444_p1, RrC5988_p3, RrC158_p6, RrC801_p5, RrC8252_p1, RrC14297_p1, RrC5590_p3, RrC7288_p1, RrC188_p7, RrC13064_p2, RrC22393_p1, RrC360_p1, RrC38086_p1, RrC13010_p1, RrC14265_p1, RrC1092_p2, RrC13812_p2, RrC19829_p1,
RrC11417_p1, RrC563_p2, RrC7133_p2, RrC902_p3, RrC4673_p1, RrC30783_p1, RrC8785_p2, RrC17356_p1, RrC8801_p2, RrC540_p2, RrC4782_p3, RrC14433_p1, RrC17860_p1, RrC6334_p4, RrC5793_p3, RrC1229_p7, RrC2486_p1, RrC14880_p1, RrC6259_p2, RrC25596_p1, RrC9060_p1, RrC16517_p1, RrC62738_p1, RrC2228_p1, RrC8741_p2,
RrC1609_p5, RrC12907_p1, RrC37349_p1, RrC752_p6, RrC14882_p3, RrC24740_p1, RrC6657_p2, RrC3341_p4, RrC401_p2, RrC11649_p1, RrC7309_p2, RrC2630_p2, RrC6831_p4, RrC648_p4, RrC7303_p4, RrC13602_p1, RrC7884_p1, RrC6092_p1, RrC1497_p1, RrC46_p3, RrC5725_p1, RrC19222_p1, RrC9910_p1, RrC19125_p1, RrC7765_p1,
RrC682_p2, RrC35441_p1, RrC4910_p3, RrC538_p7, RrC1596_p5, RrC37_p8, RrC7136_p1, RrC13261_p3, RrC6723_p1, RrC520_p5, RrC13299_p1, RrC5504_p1, RrC10259_p2, RrC26613_p1, RrC7358_p1, RrC1865_p1, RrC18516_p1, RrC2055_p6, RrC490_p3, RrC79_p8, RrC417_p3, RrC8027_p2, RrC9294_p1, RrC2334_p3, RrC214_p6,
RrC2393_p5, RrC3813_p4, RrC3516_p3, RrC6280_p1, RrC2660_p2, RrC5188_p2, RrC5099_p2, RrC2595_p2, RrC7172_p2, RrC4651_p3, RrC3690_p2, RrC31098_p1, RrC5312_p1, RrC2374_p2, RrC3986_p1, RrC24090_p1, RrC1554_p6, RrC1308_p6, RrC438_p4, RrC6078_p2, RrC1842_p3, RrC20854_p1, RrC8905_p2, RrC1388_p1, RrC543_p5,
RrC3183_p1, RrC5339_p2, RrC5820_p3, RrC4245_p1, RrC281_p8, RrC356_p5, RrC4594_p1, RrC3097_p3, RrC17472_p1, RrC8991_p1, RrC1148_p7, RrC1993_p3, RrC2713_p6, RrC2576_p1, RrC16779_p1, RrC7764_p1, RrC7861_p1, RrC3752_p4, RrC7901_p1, RrC6872_p2, RrC32558_p1, RrC1454_p1, RrC729_p3, RrC629_p9, RrC555_p1,
RrC10405_p2, RrC823_p5, RrC7921_p5, RrC11795_p1, RrC21279_p1, RrC12614_p1, RrC8937_p1, RrC32308_p1, RrC6475_p3, RrC4683_p2, RrC12216_p1, RrC7804_p1, RrC488_p3, RrC2575_p4, RrC5295_p2, RrC2097_p2, RrC1269_p1, RrC824_p6, RrC25511_p2, RrC10770_p1, RrC37158_p1, RrC738_p6, RrC11681_p1, RrC9525_p1, RrC7661_p2,
RrC186_p1, RrC2153_p2, RrC14309_p1, RrC3428_p2, RrC2935_p3, RrC7258_p1, RrC82_p10, RrC16491_p1, RrC31026_p1, RrC3144_p4, RrC1198_p5, RrC4554_p2, RrC705_p6, RrC2490_p1, RrC18258_p2, RrC128_p10, RrC7567_p2, RrC8824_p2, RrC416_p9, RrC3771_p1, RrC20850_p1, RrC781_p2, RrC14072_p1, RrC2970_p1, RrC879_p1,
RrC10560_p1, RrC28604_p1, RrC658_p3, RrC2707_p1, RrC3341_p1, RrC11908_p2, RrC5926_p1, RrC2017_p1, RrC1039_p4, RrC14140_p1, RrC37967_p1, RrC11_p12, RrC1268_p4, RrC3731_p2, RrC14963_p1, RrC10882_p1, RrC9788_p1, RrC14034_p1, RrC666_p5, RrC1956_p6, RrC17675_p1, RrC9878_p1, RrC530_p1, RrC6465_p1, RrC10237_p1,
RrC2615_p3, RrC1953_p4, RrC1981_p4, RrC9558_p1, RrC997_p5, RrC1539_p5, RrC308_p7, RrC1420_p3, RrC45119_p1, RrC1579_p2, RrC25353_p1, RrC208_p5, RrC17816_p2, RrC2580_p4, RrC1775_p3, RrC14970_p1, RrC4842_p2, RrC4138_p3, RrC4270_p6, RrC1369_p2, RrC4717_p2, RrC3273_p3, RrC7568_p2, RrC4109_p2, RrC2235_p5,
RrC707_p3, RrC2520_p3, RrC528_p6, RrC5342_p1, RrC11213_p1, RrC14990_p2, RrC1372_p6, RrC2973_p4, RrC6626_p1, RrC2058_p3, RrC6799_p1, RrC1508_p4, RrC119_p5, RrC3500_p2, RrC15580_p2, RrC29774_p1, RrC12690_p2, RrC3887_p1, RrC3785_p2, RrC3025_p1, RrC7270_p2, RrC98_p8, RrC2063_p1, RrC69_p9, RrC4640_p2,
RrC22913_p1, RrC8044_p1, RrC13165_p2, RrC16818_p1, RrC249_p6, RrC110_p8, RrC6610_p1, RrC8242_p1, RrC2146_p1, RrC6818_p1, RrC72_p13, RrC1818_p3, RrC7813_p1, RrC70_p8, RrC2615_p1, RrC2593_p3, RrC10626_p2, RrC2481_p3, RrC2694_p4, RrC19079_p1, RrC21224_p2, RrC18003_p1, RrC13928_p1, RrC1057_p3, RrC919_p4,
RrC2744_p2, RrC1145_p2, RrC23075_p1, RrC1962_p1, RrC4028_p2, RrC354_p3, RrC5175_p2, RrC767_p2, RrC18674_p1, RrC20250_p1, RrC5740_p2, RrC18332_p1, RrC9926_p1, RrC4370_p1, RrC2935_p4, RrC11410_p2, RrC2387_p1, RrC3328_p1, RrC4195_p6, RrC501_p4, RrC12986_p1, RrC2254_p4, RrC841_p4, RrC6106_p2, RrC17136_p1,
RrC45385_p1, RrC14908_p1, RrC815_p2, RrC4766_p3, RrC57_p8, RrC7597_p2, RrC18689_p1, RrC2824_p2, RrC1881_p5, RrC1182_p2, RrC21883_p1, RrC1337_p5, RrC15207_p1, RrC2495_p2, RrC4225_p1, RrC2636_p5, RrC17150_p1, RrC21563_p1, RrC1755_p1, RrC1245_p1, RrC1077_p4, RrC7500_p1, RrC3933_p2, RrC2697_p3, RrC4502_p1,
RrC1415_p3, RrC19320_p1, RrC2412_p3, RrC452_p9, RrC6322_p1, RrC2671_p4, RrC6798_p4, RrC3037_p1, RrC6699_p1, RrC1836_p1, RrC3557_p2, RrC111_p1, RrC522_p2, RrC8981_p1, RrC685_p3, RrC12771_p1, RrC6244_p1, RrC1643_p1, RrC783_p2, RrC55_p6, RrC777_p4, RrC14626_p1, RrC4505_p4, RrC400_p4, RrC823_p4,
RrC3265_p1, RrC138_p2, RrC10890_p3, RrC364_p4, RrC2773_p2, RrC1030_p4, RrC3766_p2, RrC5179_p3, RrC10484_p4, RrC4097_p1, RrC5009_p3, RrC1655_p1, RrC622_p4, RrC1569_p2, RrC2281_p2, RrC1205_p1, RrC4823_p2, RrC2068_p4, RrC11889_p1, RrC87_p13, RrC2598_p2, RrC8736_p1, RrC7796_p1, RrC25825_p1, RrC6004_p1,
RrC7107_p1, RrC313_p12, RrC791_p4, RrC5518_p1, RrC19212_p1, RrC23820_p1, RrC2992_p1, RrC3924_p1, RrC4741_p3, RrC1252_p2, RrC9860_p1, RrC10445_p1, RrC34630_p1, RrC2141_p3, RrC1780_p1, RrC307_p9, RrC51_p6, RrC34322_p1, RrC27441_p1, RrC6876_p3, RrC14358_p1, RrC3775_p3, RrC9588_p1, RrC7580_p2, RrC5756_p4,
RrC2848_p3, RrC19227_p1, RrC3435_p2, RrC3117_p1, RrC5221_p2, RrC6798_p2, RrC6543_p1, RrC7919_p1, RrC2100_p1, RrC4707_p2, RrC320_p4, RrC5464_p1, RrC15140_p1, RrC18398_p1, RrC3458_p1, RrC938_p6, RrC1865_p4, RrC4895_p3, RrC3758_p2, RrC36415_p1, RrC1949_p1, RrC4572_p3, RrC3561_p3, RrC4688_p1, RrC900_p7,
RrC22785_p1, RrC16696_p1, RrC218_p12, RrC2328_p1, RrC1165_p4, RrC8917_p1, RrC1940_p3, RrC15145_p1, RrC21894_p1, RrC1729_p3, RrC8002_p1, RrC2589_p4, RrC2256_p2, RrC2121_p2, RrC15_p15, RrC12218_p1, RrC9212_p2, RrC7671_p1, RrC8564_p3, RrC1661_p3, RrC6783_p1, RrC27323_p1, RrC20098_p1, RrC3500_p1, RrC11796_p2,
RrC17259_p3, RrC3600_p1, RrC5361_p2, RrC698_p2, RrC17138_p2, RrC1491_p2, RrC1545_p4, RrC1020_p1, RrC3139_p2, RrC40144_p1, RrC418_p1, RrC3364_p5, RrC7404_p2, RrC15001_p1, RrC13_p11, RrC1311_p1, RrC7798_p1, RrC2612_p5, RrC1308_p4, RrC230_p1, RrC1799_p1, RrC25561_p1, RrC1789_p1, RrC25730_p1, RrC8776_p1,
RrC11689_p1, RrC2818_p2, RrC1000_p1, RrC2494_p4, RrC833_p1, RrC6478_p2, RrC7463_p3, RrC1522_p1, RrC663_p3, RrC4426_p1, RrC314_p2, RrC3288_p3, RrC54_p8, RrC10097_p1, RrC12803_p2, RrC600_p7, RrC10228_p1, RrC15390_p1, RrC306_p7, RrC2613_p6, RrC5984_p1, RrC793_p4, RrC4917_p3, RrC6010_p2, RrC1539_p4,
RrC5365_p1, RrC2694_p2, RrC25279_p1, RrC981_p1, RrC27748_p1, RrC7587_p1, RrC1659_p4, RrC1048_p3, RrC8102_p1, RrC11885_p2, RrC209_p7, RrC27681_p1, RrC1479_p1, RrC22846_p1, RrC7573_p1, RrC585_p4, RrC1580_p4, RrC7248_p3, RrC652_p4, RrC1165_p5, RrC7765_p2, RrC10907_p3, RrC2697_p1, RrC1887_p1, RrC10654_p3,
RrC973_p5, RrC3384_p1, RrC6153_p1, RrC2407_p5, RrC3945_p4, RrC33_p9, RrC460_p4, RrC908_p5, RrC6413_p2, RrC6639_p2, RrC44348_p1, RrC4210_p1, RrC859_p1, RrC12480_p1, RrC17525_p1, RrC19842_p1, RrC9114_p2, RrC1433_p1, RrC12700_p1, RrC15240_p2, RrC760_p6, RrC9331_p1, RrC9433_p2, RrC23405_p1, RrC10682_p2,
RrC2901_p4, RrC1735_p1, RrC5656_p2, RrC13091_p1, RrC1384_p2, RrC923_p3, RrC2458_p3, RrC2506_p1, RrC127_p1, RrC2254_p6, RrC964_p1, RrC4604_p2, RrC21438_p1, RrC10948_p1, RrC3059_p2, RrC5189_p3, RrC543_p6, RrC2783_p2, RrC2149_p1, RrC3668_p4, RrC11332_p1, RrC2432_p3, RrC296_p4, RrC26647_p1, RrC14983_p1,
RrC606_p1, RrC547_p3, RrC16829_p1, RrC8065_p2, RrC3334_p1, RrC14890_p2, RrC8634_p1, RrC10666_p1, RrC5920_p1, RrC9312_p1, RrC6214_p1, RrC6975_p1, RrC5721_p3, RrC30951_p1, RrC4122_p3, RrC525_p8, RrC27070_p1, RrC6186_p2, RrC10194_p2, RrC6356_p1, RrC14962_p2, RrC16312_p1, RrC4650_p2, RrC5931_p2, RrC4196_p1,
RrC1217_p6, RrC16191_p1, RrC9234_p1, RrC721_p2, RrC340_p10, RrC18081_p1, RrC4414_p2, RrC2479_p2, RrC2335_p1, RrC237_p4, RrC16705_p2, RrC8561_p2, RrC174_p6, RrC10214_p2, RrC2651_p1, RrC3959_p1, RrC5128_p2, RrC1998_p5, RrC310_p9, RrC3356_p3, RrC179_p1, RrC1189_p1, RrC2731_p1, RrC2432_p1, RrC11148_p3,
RrC12396_p2, RrC72_p1, RrC10857_p1, RrC2144_p2, RrC14960_p1, RrC6213_p2, RrC19474_p1, RrC12333_p2, RrC31903_p1, RrC857_p5, RrC7_p13, RrC30610_p1, RrC2983_p1, RrC14648_p1, RrC2264_p1, RrC199_p5, RrC283_p8, RrC6661_p3, RrC33594_p1, RrC15660_p2, RrC6463_p3, RrC4082_p3, RrC17516_p1, RrC36386_p1, RrC13825_p2,
RrC11935_p2, RrC3657_p1, RrC86_p7, RrC8629_p3, RrC10253_p1, RrC4072_p2, RrC8891_p1, RrC3825_p5, RrC4439_p2, RrC1760_p2, RrC304_p3, RrC21826_p1, RrC570_p1, RrC5546_p1, RrC9602_p1, RrC8813_p2, RrC392_p7, RrC2963_p3, RrC312_p4, RrC604_p5, RrC2906_p4, RrC11330_p1, RrC84_p8, RrC1531_p6, RrC48_p10,
RrC3518_p2, RrC2705_p5, RrC26091_p1, RrC2332_p4, RrC421_p12, RrC2942_p2, RrC807_p2, RrC29837_p1, RrC1388_p3, RrC611_p6, RrC776_p5, RrC2746_p2, RrC1_p8, RrC829_p1, RrC1476_p2, RrC2445_p6, RrC694_p2, RrC198_p10, RrC2095_p5, RrC11400_p1, RrC26685_p2, RrC565_p6, RrC1206_p2, RrC21645_p1, RrC1824_p1,
RrC3513_p2, RrC421_p8, RrC524_p5, RrC2793_p1, RrC4572_p1, RrC371_p1, RrC11189_p1, RrC21272_p1, RrC1946_p5, RrC5633_p2, RrC7261_p3, RrC364_p3, RrC18458_p1, RrC2685_p3, RrC290_p7, RrC2562_p2, RrC7781_p2, RrC39240_p1, RrC7050_p2, RrC2717_p1, RrC8706_p2, RrC854_p4, RrC16466_p2, RrC14827_p1, RrC25728_p1,
RrC1181_p4, RrC1279_p3, RrC3097_p2, RrC713_p4, RrC6840_p1, RrC2842_p1, RrC11320_p4, RrC2736_p2, RrC2092_p5, RrC16687_p1, RrC30279_p1, RrC110_p4, RrC499_p4, RrC10096_p3, RrC15235_p1, RrC8827_p3, RrC4529_p2, RrC18221_p1, RrC4102_p2, RrC965_p4, RrC27369_p1, RrC949_p6, RrC9328_p2, RrC20627_p1, RrC4661_p3,
RrC13572_p1, RrC7580_p1, RrC2798_p2, RrC2591_p2, RrC1037_p5, RrC11084_p1, RrC136_p8, RrC126_p5, RrC20059_p1, RrC17737_p1, RrC1220_p5, RrC1088_p5, RrC14168_p2, RrC1259_p5, RrC809_p5, RrC1310_p6, RrC24749_p1, RrC451_p4, RrC7189_p1, RrC1206_p3, RrC7996_p3, RrC2260_p4, RrC4812_p3, RrC523_p5, RrC779_p4,
RrC11895_p1, RrC5132_p1, RrC7266_p1, RrC845_p1, RrC860_p3, RrC1244_p5, RrC1271_p4, RrC790_p5, RrC1637_p3, RrC11872_p1, RrC120_p9, RrC14948_p1, RrC10393_p1, RrC2828_p3, RrC1803_p1, RrC2871_p1, RrC13378_p1, RrC15312_p1, RrC169_p11, RrC2964_p3, RrC2944_p1, RrC755_p4, RrC8748_p1, RrC32587_p1, RrC5392_p2,
RrC25625_p1, RrC1635_p2, RrC1531_p4, RrC3217_p1, RrC12761_p3, RrC202_p1, RrC9552_p1, RrC25068_p1, RrC21254_p1, RrC29922_p1, RrC380_p10, RrC8150_p2, RrC20030_p1, RrC435_p5, RrC307_p1, RrC37_p9, RrC4979_p1, RrC970_p1, RrC444_p1, RrC9295_p2, RrC1_p21, RrC3152_p3, RrC7213_p1, RrC76_p1, RrC24059_p1,
RrC12117_p1, RrC5837_p3, RrC14432_p2, RrC919_p3, RrC1046_p5, RrC4714_p2, RrC4820_p1, RrC9389_p1, RrC2866_p3, RrC5022_p2, RrC6870_p2, RrC2140_p2, RrC33507_p1, RrC18864_p1, RrC3379_p2, RrC8309_p2, RrC11708_p2, RrC654_p1, RrC3393_p2, RrC894_p6, RrC4663_p4, RrC25598_p1, RrC3217_p2, RrC3706_p3, RrC5227_p1,
RrC5367_p3, RrC623_p5, RrC6545_p1, RrC576_p2, RrC3581_p4, RrC3866_p1, RrC5157_p3, RrC1110_p7, RrC508_p3, RrC6409_p3, RrC2148_p4, RrC18135_p1, RrC10265_p1, RrC233_p2, RrC39_p5, RrC4657_p1, RrC20018_p1, RrC17638_p1, RrC1591_p1, RrC734_p1, RrC2190_p4, RrC7692_p1, RrC645_p1, RrC12884_p1, RrC2146_p5,
RrC2860_p1, RrC5091_p2, RrC9802_p2, RrC8255_p1, RrC7857_p1, RrC5050_p1, RrC6347_p1, RrC1441_p1, RrC4896_p1, RrC128_p3, RrC546_p8, RrC769_p3, RrC2299_p1, RrC2236_p1, RrC8503_p1, RrC3530_p2, RrC1927_p1, RrC7542_p2, RrC17737_p2, RrC17951_p2, RrC12540_p1, RrC83_p11, RrC7714_p2, RrC3754_p1, RrC23925_p1,
RrC2691_p2, RrC6325_p3, RrC648_p5, RrC380_p1, RrC7959_p2, RrC16446_p2, RrC4022_p2, RrC14441_p1, RrC283_p2, RrC2899_p4, RrC1153_p6, RrC584_p2, RrC4456_p1, RrC1020_p4, RrC3540_p2, RrC2877_p1, RrC15127_p1, RrC1254_p1, RrC10583_p1, RrC2628_p1, RrC4_p23, RrC4650_p1, RrC11378_p1, RrC3945_p3, RrC6633_p1,
RrC1951_p1, RrC2077_p1, RrC4382_p5, RrC15175_p1, RrC2462_p3, RrC7712_p3, RrC7662_p1, RrC6468_p1, RrC4186_p1, RrC15786_p1, RrC5372_p1, RrC1420_p2, RrC6123_p1, RrC12888_p2, RrC4592_p2, RrC10438_p2, RrC4304_p3, RrC11541_p2, RrC5551_p1, RrC1508_p1, RrC35023_p1, RrC6261_p2, RrC97_p6, RrC26209_p1, RrC3723_p2,
RrC1853_p4, RrC188_p8, RrC4270_p5, RrC946_p1, RrC12745_p1, RrC7807_p2, RrC1095_p4, RrC12571_p1, RrC1827_p5, RrC27713_p1, RrC1365_p3, RrC34315_p1, RrC24234_p1, RrC6722_p1, RrC5306_p3, RrC28757_p2, RrC382_p9, RrC18955_p1, RrC4470_p6, RrC11011_p1, RrC3952_p3, RrC14827_p2, RrC10753_p1, RrC44_p9, RrC6659_p1,
RrC1543_p1, RrC4665_p5, RrC398_p2, RrC5595_p1, RrC4199_p3, RrC11530_p1, RrC9037_p1, RrC2978_p3, RrC1573_p1, RrC585_p3, RrC115_p9, RrC49658_p1, RrC1077_p3, RrC9711_p2, RrC22202_p1, RrC7034_p4, RrC13155_p1, RrC2979_p2, RrC2832_p3, RrC8431_p2, RrC3698_p1, RrC17849_p2, RrC767_p4, RrC5927_p2, RrC772_p3,
RrC3771_p3, RrC9687_p1, RrC165_p9, RrC5781_p1, RrC501_p5, RrC2076_p2, RrC907_p1, RrC1356_p2, RrC7138_p1, RrC2146_p4, RrC1101_p2, RrC421_p2, RrC3419_p2, RrC244_p4, RrC7187_p1, RrC1234_p1, RrC1051_p2, RrC1093_p1, RrC4774_p1, RrC12783_p1, RrC339_p7, RrC3283_p1, RrC647_p7, RrC19977_p1, RrC2575_p3,
RrC25550_p1, RrC9864_p2, RrC2155_p1, RrC4151_p4, RrC7_p8, RrC3939_p1, RrC792_p8, RrC11961_p1, RrC4480_p1, RrC12742_p1, RrC58191_p1, RrC2956_p2, RrC1195_p1, RrC4416_p4, RrC6857_p1, RrC876_p3, RrC19442_p1, RrC9169_p1, RrC126_p1, RrC341_p3, RrC18516_p2, RrC255_p4, RrC3101_p5, RrC4837_p1, RrC3607_p1,
RrC8278_p1, RrC15281_p2, RrC16_p7, RrC18908_p1, RrC272_p9, RrC98_p1, RrC5253_p2, RrC1295_p4, RrC25533_p2, RrC6123_p2, RrC2267_p4, RrC1787_p5, RrC8522_p2, RrC14191_p1, RrC15134_p2, RrC6189_p1, RrC1192_p4, RrC35568_p1, RrC1235_p4, RrC13873_p1, RrC613_p3, RrC220_p1, RrC10647_p2, RrC7516_p2, RrC284_p3,
RrC1311_p3, RrC4648_p2, RrC3995_p4, RrC11505_p3, RrC6751_p2, RrC9791_p2, RrC7358_p2, RrC10462_p1, RrC1362_p5, RrC16992_p2, RrC3414_p1, RrC26219_p1, RrC329_p2, RrC12439_p1, RrC1239_p4, RrC5051_p3, RrC22974_p1, RrC12488_p1, RrC4349_p2, RrC25673_p1, RrC20109_p1, RrC947_p4, RrC17244_p1, RrC1317_p4, RrC18878_p1,
RrC1310_p5, RrC2381_p2, RrC48_p3, RrC574_p2, RrC3120_p2, RrC716_p3, RrC1552_p7, RrC2480_p2, RrC2552_p3, RrC1582_p1, RrC4069_p2, RrC3508_p2, RrC643_p1, RrC1467_p5, RrC25533_p1, RrC807_p1, RrC2036_p2, RrC3062_p3, RrC209_p6, RrC89_p10, RrC452_p5, RrC1095_p3, RrC2893_p3, RrC5839_p3, RrC5349_p1,
RrC281_p9, RrC1390_p2, RrC15_p5, RrC13862_p2, RrC864_p2, RrC724_p5, RrC1881_p4, RrC7452_p1, RrC1152_p3, RrC1128_p6, RrC332_p1, RrC3825_p1, RrC10005_p2, RrC303_p6, RrC28815_p1, RrC4306_p1, RrC3177_p3, RrC3416_p1, RrC28584_p1, RrC27317_p1, RrC20649_p1, RrC10665_p1, RrC8554_p1, RrC2193_p2, RrC4562_p2,
RrC6308_p2, RrC6009_p2, RrC602_p5, RrC17411_p1, RrC4967_p2, RrC2727_p1, RrC27845_p2, RrC2131_p2, RrC14652_p1, RrC26357_p1, RrC50218_p1, RrC2161_p2, RrC1105_p2, RrC4482_p1, RrC146_p2, RrC5857_p1, RrC871_p1, RrC3515_p3, RrC2084_p1, RrC916_p5, RrC1734_p3, RrC1964_p2, RrC10929_p3, RrC402_p3, RrC17832_p1,
RrC2144_p1, RrC21691_p1, RrC8137_p1, RrC2102_p3, RrC6_p12, RrC8545_p2, RrC13766_p2, RrC3253_p5, RrC1044_p2, RrC26376_p1, RrC19479_p1, RrC6816_p1, RrC891_p5, RrC377_p10, RrC1126_p5, RrC26605_p1, RrC12418_p1, RrC9048_p1, RrC723_p1, RrC174_p9, RrC3054_p1, RrC5667_p1, RrC6405_p1, RrC1438_p4, RrC1333_p5,
RrC7837_p1, RrC4424_p5, RrC18408_p1, RrC29285_p1, RrC8672_p1, RrC7958_p3, RrC21342_p1, RrC4966_p1, RrC4318_p2, RrC25908_p1, RrC7030_p1, RrC2964_p2, RrC291_p6, RrC899_p2, RrC11914_p1, RrC1852_p7, RrC1357_p2, RrC3668_p2, RrC6733_p2, RrC12661_p1, RrC10843_p1, RrC2632_p3, RrC3230_p1, RrC5297_p2, RrC353_p10,
RrC577_p3, RrC5148_p2, RrC958_p6, RrC136_p7, RrC74_p4, RrC1856_p1, RrC21561_p1, RrC18792_p1, RrC6357_p3, RrC15646_p1, RrC1620_p4, RrC246_p5, RrC4834_p2, RrC4501_p1, RrC20069_p1, RrC5379_p3, RrC295_p5, RrC36691_p1, RrC1492_p1, RrC30642_p1, RrC6606_p3, RrC12757_p3, RrC23702_p1, RrC2244_p2, RrC528_p3,
RrC1950_p3, RrC2129_p3, RrC3073_p2, RrC20745_p1, RrC1853_p1, RrC1449_p1, RrC2404_p2, RrC24489_p1, RrC11614_p1, RrC7350_p1, RrC16267_p1, RrC1013_p7, RrC780_p6, RrC349_p2, RrC8948_p1, RrC6909_p1, RrC1347_p3, RrC32_p8, RrC4044_p2, RrC14656_p2, RrC10993_p1, RrC21383_p1, RrC1431_p3, RrC9627_p1, RrC13169_p2,
RrC675_p3, RrC12335_p1, RrC6661_p2, RrC2138_p1, RrC3431_p2, RrC30411_p1, RrC11452_p2, RrC1013_p6, RrC2504_p2, RrC499_p5, RrC6699_p2, RrC115_p2, RrC6617_p2, RrC3872_p2, RrC111_p10, RrC2954_p3, RrC9747_p2, RrC705_p2, RrC2378_p4, RrC2294_p1, RrC1241_p2, RrC4714_p1, RrC9120_p2, RrC14779_p2, RrC45076_p1,
RrC725_p3, RrC6508_p4, RrC136_p6, RrC21263_p1, RrC1018_p4, RrC791_p3, RrC23567_p1, RrC298_p2, RrC14503_p1, RrC33670_p1, RrC3898_p2, RrC11_p9, RrC12336_p2, RrC1594_p3, RrC9570_p4, RrC3733_p2, RrC3813_p1, RrC120_p12, RrC5351_p1, RrC18805_p1, RrC21714_p2, RrC6734_p3, RrC1183_p3, RrC7234_p1, RrC7516_p1,
RrC8334_p1, RrC1103_p4, RrC17834_p1, RrC11700_p1, RrC1152_p2, RrC13350_p1, RrC213_p9, RrC51575_p1, RrC3507_p4, RrC5996_p2, RrC3457_p3, RrC9271_p1, RrC115_p6, RrC2236_p2, RrC10727_p1, RrC554_p7, RrC1819_p1, RrC8690_p1, RrC68_p9, RrC4395_p1, RrC385_p3, RrC4465_p2, RrC4382_p1, RrC3353_p2, RrC3198_p2,
RrC10612_p1, RrC8057_p2, RrC33973_p1, RrC12199_p2, RrC801_p4, RrC686_p4, RrC1660_p4, RrC2341_p2, RrC218_p1, RrC842_p2, RrC3348_p1, RrC4293_p2, RrC4743_p2, RrC36986_p1, RrC5598_p2, RrC12290_p1, RrC660_p1, RrC9056_p1, RrC1798_p3, RrC713_p3, RrC26108_p1, RrC5490_p1, RrC25931_p1, RrC8179_p1, RrC360_p5,
RrC3809_p3, RrC23940_p1, RrC3047_p3, RrC1082_p1, RrC9169_p3, RrC60_p5, RrC2599_p2, RrC7954_p1, RrC1390_p4, RrC9480_p1, RrC1450_p3, RrC343_p5, RrC9716_p1, RrC11603_p2, RrC4468_p3, RrC7339_p2, RrC1020_p2, RrC9414_p2, RrC16925_p1, RrC1359_p2, RrC20813_p1, RrC13239_p1, RrC249_p2, RrC50568_p1, RrC45_p14,
RrC3312_p2, RrC18965_p1, RrC10747_p1, RrC11741_p2, RrC10395_p1, RrC20858_p1, RrC9516_p2, RrC10630_p1, RrC3923_p4, RrC157_p1, RrC447_p3, RrC6770_p2, RrC12650_p2, RrC6508_p3, RrC962_p5, RrC5375_p2, RrC1472_p1, RrC430_p6, RrC855_p3, RrC10679_p1, RrC492_p9, RrC63_p1, RrC14530_p1, RrC4885_p3, RrC3020_p2,
RrC15626_p2, RrC94_p3, RrC1672_p3, RrC49599_p1, RrC6821_p2, RrC1829_p6, RrC19766_p1, RrC565_p5, RrC390_p7, RrC20502_p1, RrC1292_p2, RrC8320_p3, RrC32441_p1, RrC5504_p2, RrC34520_p1, RrC1352_p2, RrC77_p13, RrC5965_p1, RrC376_p4, RrC2108_p4, RrC33203_p1, RrC345_p12, RrC4958_p5, RrC29256_p2, RrC8798_p2,
RrC9622_p2, RrC1089_p3, RrC2271_p3, RrC5282_p3, RrC1244_p3, RrC4416_p2, RrC1283_p3, RrC1585_p2, RrC19747_p1, RrC15304_p2, RrC2685_p1, RrC13866_p1, RrC10996_p1, RrC38046_p1, RrC1370_p3, RrC2663_p5, RrC1185_p1, RrC15962_p1, RrC939_p1, RrC6257_p1, RrC10350_p1, RrC2589_p5, RrC174_p4, RrC3790_p2, RrC6_p3,
RrC6071_p2, RrC6015_p2, RrC130_p4, RrC7996_p1, RrC1982_p5, RrC7603_p1, RrC455_p9, RrC344_p8, RrC11311_p1, RrC11096_p1, RrC13538_p1, RrC3097_p4, RrC13029_p1, RrC4106_p2, RrC35957_p1, RrC4267_p1, RrC7017_p3, RrC8758_p1, RrC637_p3, RrC10422_p1, RrC23351_p1, RrC7014_p1, RrC4350_p2, RrC826_p5, RrC2137_p4,
RrC15452_p2, RrC11712_p1, RrC4408_p2, RrC8000_p1, RrC3114_p3, RrC3876_p1, RrC6146_p3, RrC183_p7, RrC2083_p3, RrC4037_p2, RrC1345_p2, RrC3568_p3, RrC9715_p3, RrC808_p3, RrC6782_p1, RrC3512_p2, RrC1873_p1, RrC11074_p1, RrC3061_p6, RrC12106_p2, RrC9233_p4, RrC4438_p2, RrC5021_p1, RrC4933_p1, RrC9454_p2,
RrC1538_p4, RrC9086_p2, RrC23369_p1, RrC5175_p1, RrC864_p5, RrC2234_p6, RrC6195_p3, RrC684_p3, RrC5103_p3, RrC5286_p1, RrC856_p5, RrC286_p9, RrC561_p4, RrC6439_p2, RrC694_p3, RrC2126_p3, RrC36061_p1, RrC1913_p4, RrC11703_p1, RrC10455_p1, RrC25463_p1, RrC7019_p1, RrC6808_p4, RrC7112_p1, RrC34301_p1,
RrC348_p5, RrC1909_p1, RrC7963_p2, RrC4548_p2, RrC2644_p2, RrC18180_p1, RrC18540_p1, RrC2115_p4, RrC4962_p1, RrC7978_p4, RrC2924_p3, RrC20531_p1, RrC2189_p5, RrC261_p4, RrC1852_p4, RrC11414_p1, RrC1794_p6, RrC27218_p1, RrC11958_p1, RrC4896_p2, RrC15182_p1, RrC438_p5, RrC12102_p1, RrC1229_p2, RrC121_p12,
RrC8779_p2, RrC6369_p2, RrC38_p4, RrC12868_p1, RrC937_p8, RrC17361_p1, RrC1212_p5, RrC2096_p4, RrC14261_p2, RrC16793_p1, RrC4732_p1, RrC7482_p1, RrC1179_p4, RrC19348_p1, RrC21801_p1, RrC4911_p1, RrC6585_p3, RrC13466_p3, RrC26286_p1, RrC1315_p3, RrC752_p5, RrC15917_p1, RrC3203_p2, RrC3475_p5, RrC305_p6,
RrC1060_p4, RrC3024_p3, RrC425_p10, RrC2875_p2, RrC1390_p3, RrC9_p8, RrC3551_p1, RrC6518_p1, RrC1307_p3, RrC21319_p1, RrC739_p5, RrC5865_p1, RrC874_p1, RrC2713_p5, RrC9986_p3, RrC3077_p3, RrC5341_p3, RrC2652_p1, RrC16086_p1, RrC2331_p1, RrC728_p4, RrC5804_p3, RrC5762_p1, RrC10965_p1, RrC908_p10,
RrC5155_p2, RrC898_p3, RrC13338_p3, RrC9136_p1, RrC6979_p1, RrC686_p9, RrC252_p3, RrC2_p12, RrC2220_p1, RrC26366_p1, RrC57253_p1, RrC5582_p1, RrC5017_p2, RrC1297_p3, RrC6204_p2, RrC12165_p1, RrC14588_p1, RrC1548_p4, RrC4286_p2, RrC7849_p1, RrC23732_p1, RrC20507_p1, RrC573_p5, RrC807_p3, RrC7634_p2,
RrC18868_p1, RrC42_p4, RrC11010_p1, RrC9731_p1, RrC1548_p1, RrC20059_p2, RrC1156_p6, RrC17074_p1, RrC973_p9, RrC5107_p1, RrC6039_p1, RrC10888_p2, RrC98_p13, RrC1915_p2, RrC17546_p1, RrC8943_p2, RrC142_p8, RrC403_p7, RrC8815_p1, RrC2003_p3, RrC486_p2, RrC8819_p1, RrC2613_p1, RrC19400_p1, RrC21745_p1,
RrC2364_p2, RrC169_p10, RrC7837_p2, RrC2105_p2, RrC9957_p2, RrC931_p4, RrC852_p6, RrC901_p8, RrC3253_p3, RrC1214_p1, RrC3770_p1, RrC16189_p1, RrC3914_p1, RrC5028_p1, RrC19606_p1, RrC5135_p2, RrC1756_p1, RrC852_p7, RrC11530_p2, RrC310_p10, RrC3341_p5, RrC3906_p3, RrC173_p12, RrC5854_p5, RrC191_p3,
RrC25592_p1, RrC5811_p1, RrC8224_p2, RrC14953_p2, RrC13382_p1, RrC3389_p2, RrC3704_p3, RrC1971_p2, RrC1904_p5, RrC37965_p1, RrC6537_p1, RrC3937_p1, RrC753_p2, RrC13806_p1, RrC671_p2, RrC15209_p1, RrC2157_p3, RrC2604_p3, RrC984_p2, RrC1883_p2, RrC11904_p1, RrC733_p1, RrC465_p7, RrC1165_p6, RrC2310_p2,
RrC1904_p6, RrC11470_p1, RrC836_p7, RrC3755_p3, RrC1402_p5, RrC17600_p1, RrC29517_p1, RrC15572_p1, RrC24034_p1, RrC948_p2, RrC34307_p1, RrC14731_p1, RrC55_p11, RrC26050_p1, RrC1135_p1, RrC6947_p3, RrC3822_p1, RrC28194_p1, RrC16490_p1, RrC8157_p1, RrC530_p9, RrC1282_p4, RrC3066_p4, RrC5350_p2, RrC3693_p1,
RrC3273_p4, RrC7817_p1, RrC4356_p1, RrC1990_p1, RrC5966_p1, RrC392_p3, RrC5561_p4, RrC4840_p2, RrC1313_p4, RrC884_p3, RrC35538_p1, RrC8423_p1, RrC3352_p1, RrC7510_p1, RrC6446_p1, RrC9847_p1, RrC9502_p1, RrC1791_p2, RrC731_p4, RrC7326_p1, RrC20866_p1, RrC198_p6, RrC4351_p1, RrC6855_p3, RrC23368_p1,
RrC1302_p5, RrC1805_p4, RrC2575_p1, RrC7659_p2, RrC8663_p1, RrC10649_p1, RrC632_p7, RrC321_p4, RrC754_p8, RrC10363_p1, RrC16107_p1, RrC31273_p1, RrC7159_p3, RrC20104_p1, RrC13658_p1, RrC210_p12, RrC3338_p3, RrC7525_p3, RrC3816_p3, RrC6634_p1, RrC141_p7, RrC3611_p1, RrC72_p14, RrC249_p9, RrC29_p2,
RrC3225_p1, RrC7281_p1, RrC48312_p1, RrC288_p8, RrC1818_p1, RrC15518_p1, RrC190_p1, RrC397_p4, RrC16203_p2, RrC31159_p1, RrC22150_p1, RrC27015_p1, RrC2353_p2, RrC718_p7, RrC10090_p1, RrC4410_p2, RrC13606_p1, RrC53119_p1, RrC6982_p2, RrC720_p2, RrC10747_p2, RrC1033_p1, RrC5680_p1, RrC2904_p1, RrC11281_p1,
RrC2002_p4, RrC5235_p3, RrC6586_p1, RrC26765_p1, RrC482_p4, RrC3312_p1, RrC5340_p2, RrC4132_p1, RrC4474_p3, RrC13688_p2, RrC2716_p1, RrC29602_p1, RrC1264_p1, RrC30762_p1, RrC24199_p1, RrC13312_p1, RrC32_p9, RrC262_p9, RrC17727_p1, RrC9145_p1, RrC4661_p4, RrC3052_p3, RrC2426_p1, RrC21076_p1, RrC1439_p1,
RrC1854_p4, RrC40370_p1, RrC154_p12, RrC6279_p2, RrC6655_p3, RrC670_p4, RrC24061_p1, RrC10490_p1, RrC1919_p4, RrC2013_p4, RrC499_p2, RrC297_p3, RrC3533_p1, RrC1998_p1, RrC1642_p2, RrC3602_p1, RrC6667_p3, RrC9557_p1, RrC16487_p2, RrC10587_p1, RrC2339_p5, RrC4716_p3, RrC15658_p1, RrC193_p2, RrC138_p4,
RrC33142_p1, RrC396_p4, RrC4468_p2, RrC2894_p4, RrC11448_p1, RrC4193_p1, RrC1188_p1, RrC2430_p2, RrC1132_p2, RrC493_p4, RrC6782_p2, RrC3270_p2, RrC817_p5, RrC1538_p3, RrC7962_p1, RrC2763_p1, RrC1284_p7, RrC3279_p2, RrC2862_p2, RrC7_p15, RrC1911_p5, RrC918_p1, RrC7016_p1, RrC8080_p1, RrC1284_p4,
RrC70_p12, RrC3730_p1, RrC39_p11, RrC1_p16, RrC10367_p1, RrC5604_p1, RrC9992_p1, RrC4157_p2, RrC2031_p6, RrC4000_p1, RrC663_p2, RrC1117_p1, RrC6899_p2, RrC24347_p1, RrC806_p1, RrC6292_p1, RrC19905_p1, RrC4039_p3, RrC1686_p3, RrC3114_p4, RrC4471_p3, RrC6257_p3, RrC323_p5, RrC14200_p1, RrC259_p4,
RrC4518_p1, RrC27472_p1, RrC80_p14, RrC5175_p3, RrC6653_p1, RrC28988_p1, RrC4076_p2, RrC14104_p2, RrC305_p2, RrC2944_p4, RrC458_p6, RrC10305_p1, RrC8058_p1, RrC3718_p3, RrC16_p13, RrC18537_p1, RrC571_p1, RrC919_p2, RrC6107_p3, RrC16479_p2, RrC1770_p5, RrC3616_p4, RrC4349_p1, RrC15440_p1, RrC133_p3,
RrC328_p4, RrC418_p6, RrC4660_p2, RrC689_p6, RrC93_p2, RrC60_p4, RrC15458_p1, RrC2902_p3, RrC710_p5, RrC4161_p2, RrC27446_p1, RrC620_p6, RrC13376_p1, RrC13229_p1, RrC1946_p4, RrC21980_p1, RrC2646_p1, RrC2021_p3, RrC114_p3, RrC59_p1, RrC12196_p2, RrC2540_p1, RrC5996_p3, RrC6324_p1, RrC18984_p2,
RrC18904_p1, RrC653_p4, RrC7858_p1, RrC7114_p2, RrC1472_p4, RrC824_p5, RrC7525_p2, RrC30_p7, RrC8247_p3, RrC11574_p3, RrC2624_p1, RrC2024_p1, RrC338_p1, RrC10125_p1, RrC16464_p1, RrC2962_p1, RrC350_p8, RrC1649_p3, RrC1099_p3, RrC15693_p1, RrC7100_p2, RrC1709_p3, RrC1717_p4, RrC2582_p2, RrC1159_p3,
RrC543_p3, RrC1383_p5, RrC1233_p8, RrC7781_p3, RrC1660_p7, RrC658_p5, RrC7228_p2, RrC7191_p1, RrC7552_p1, RrC20741_p1, RrC13144_p1, RrC1152_p5, RrC6466_p1, RrC3277_p1, RrC2287_p1, RrC46022_p1, RrC13968_p1, RrC559_p7, RrC2553_p3, RrC10253_p2, RrC1654_p3, RrC12379_p1, RrC1948_p2, RrC1233_p7, RrC1214_p2,
RrC5259_p3, RrC15580_p1, RrC887_p5, RrC34824_p1, RrC15497_p1, RrC19386_p1, RrC946_p3, RrC5376_p3, RrC419_p4, RrC6180_p4, RrC19124_p1, RrC1346_p3, RrC405_p1, RrC1190_p2, RrC3135_p3, RrC19684_p1, RrC7982_p1, RrC12371_p1, RrC4029_p1, RrC406_p2, RrC10922_p1, RrC2779_p1, RrC86_p9, RrC3720_p2, RrC1905_p3,
RrC3984_p1, RrC4695_p1, RrC14237_p1, RrC1351_p6, RrC2335_p3, RrC6235_p1, RrC4829_p1, RrC1897_p3, RrC10408_p1, RrC1186_p2, RrC6110_p1, RrC1503_p4, RrC971_p2, RrC245_p5, RrC4700_p2, RrC740_p4, RrC24254_p2, RrC6683_p1, RrC2458_p6, RrC24707_p1, RrC4663_p7, RrC16090_p1, RrC2556_p2, RrC163_p6, RrC8812_p1,
RrC27015_p2, RrC1056_p3, RrC2564_p1, RrC17665_p1, RrC5781_p2, RrC7556_p1, RrC7_p9, RrC1984_p3, RrC5620_p4, RrC8531_p1, RrC257_p4, RrC7463_p1, RrC15317_p1, RrC356_p2, RrC63970_p1, RrC7008_p1, RrC48_p16, RrC6928_p2, RrC860_p1, RrC1633_p3, RrC10264_p2, RrC8749_p1, RrC1477_p1, RrC22_p2, RrC1389_p3,
RrC223_p1, RrC8574_p1, RrC10185_p2, RrC5963_p1, RrC21789_p1, RrC18312_p1, RrC5845_p1, RrC9866_p1, RrC431_p5, RrC781_p5, RrC2816_p2, RrC258_p3, RrC396_p11, RrC3356_p1, RrC3913_p2, RrC3531_p1, RrC7861_p2, RrC4137_p1, RrC858_p2, RrC11528_p1, RrC1183_p1, RrC8905_p3, RrC7_p12, RrC710_p1, RrC4309_p1,
RrC1184_p4, RrC15596_p1, RrC538_p3, RrC10903_p1, RrC11618_p1, RrC4333_p2, RrC16114_p1, RrC5998_p2, RrC14270_p1, RrC3615_p1, RrC2001_p5, RrC14207_p1, RrC5899_p3, RrC28733_p1, RrC8844_p2, RrC3044_p1, RrC636_p6, RrC2790_p4, RrC13129_p1, RrC2661_p1, RrC2823_p4, RrC16203_p1, RrC11510_p1, RrC4955_p3, RrC15257_p2

Regulon: RrC6887_p2 targets
